# Chromatin organisation > histone chaperone activities > HIRA histone chaperone complex > component UBN

Organism: Fragaria vesca
Source: MapMan bin assignment (PLAZA 5.0)

Genes assigned to this bin (1):
- FvH4_2g27830

Identifier: 12.2.3.2
Parent bin: Chromatin organisation > histone chaperone activities > HIRA histone chaperone complex
